Fatty acid beta-oxidation in Mycolicibacterium pulveris

Class: Lipid metabolism. Proteins placed by automatic annotation (unreviewed entries).

Member: enoyl-CoA hydratase (EC 4.2.1.17); 3-hydroxyacyl-CoA dehydrogenase (EC 1.1.1.35). Genes: MPUL_36090 (A0A7I7UNR4)
  a (3S)-3-hydroxyacyl-CoA = a (2E)-enoyl-CoA + H2O [RHEA:16105]
  a (3S)-3-hydroxyacyl-CoA + NAD(+) = a 3-oxoacyl-CoA + NADH + H(+) [RHEA:22432]
  a 4-saturated-(3S)-3-hydroxyacyl-CoA = a (3E)-enoyl-CoA + H2O [RHEA:20724]
Member: 3-hydroxyacyl-CoA dehydrogenase (EC 1.1.1.35). Genes: MPUL_30660 (A0A7I7UK84)
  a (3S)-3-hydroxyacyl-CoA + NAD(+) = a 3-oxoacyl-CoA + NADH + H(+) [RHEA:22432]
Other members. Genes: echA21 (MPUL_26000, A0A7I7UJ86)
